ZBTB12: predicted functional interactions
Reactome functional interaction network. Organism: Homo sapiens.

- ZBTB12 has a predicted functional interaction (classifier score) with ZBTB26 (0.96), ZBTB46 (0.89).